Regulon: Pavir.5KG489300 targets (part 2 of 3)
Species: Panicum virgatum
Database: PlantRegMap

Genes with the motif in their promoter, continued:
Pavir.3NG205000 Pavir.3NG205600 Pavir.3NG206500 Pavir.3NG206600 Pavir.3NG207200 Pavir.3NG214100 Pavir.3NG215100 Pavir.3NG217200 Pavir.3NG217300 Pavir.3NG219600 Pavir.3NG221700 Pavir.3NG223700 Pavir.3NG225900 Pavir.3NG226000 Pavir.3NG227700 Pavir.3NG228700 Pavir.3NG230100 Pavir.3NG234100 Pavir.3NG234500 Pavir.3NG234600 Pavir.3NG234700 Pavir.3NG239700 Pavir.3NG249100 Pavir.3NG250200 Pavir.3NG253500
Pavir.3NG255500 Pavir.3NG256900 Pavir.3NG257100 Pavir.3NG260100 Pavir.3NG263700 Pavir.3NG263800 Pavir.3NG264400 Pavir.3NG266400 Pavir.3NG273900 Pavir.3NG278500 Pavir.3NG282100 Pavir.3NG282200 Pavir.3NG284600 Pavir.3NG289900 Pavir.3NG290300 Pavir.3NG291400 Pavir.3NG293800 Pavir.3NG298600 Pavir.3NG300600 Pavir.3NG305700 Pavir.3NG312400 Pavir.3NG312800 Pavir.3NG318000 Pavir.3NG320400 Pavir.3NG321700
Pavir.3NG322500 Pavir.4KG006600 Pavir.4KG006800 Pavir.4KG009100 Pavir.4KG016400 Pavir.4KG017000 Pavir.4KG018200 Pavir.4KG022600 Pavir.4KG023000 Pavir.4KG023600 Pavir.4KG024900 Pavir.4KG027100 Pavir.4KG028400 Pavir.4KG031200 Pavir.4KG031300 Pavir.4KG034900 Pavir.4KG035300 Pavir.4KG036600 Pavir.4KG036900 Pavir.4KG037000 Pavir.4KG040700 Pavir.4KG044100 Pavir.4KG044200 Pavir.4KG045500 Pavir.4KG052600
Pavir.4KG054400 Pavir.4KG055700 Pavir.4KG056500 Pavir.4KG058300 Pavir.4KG061200 Pavir.4KG062700 Pavir.4KG068200 Pavir.4KG071800 Pavir.4KG079600 Pavir.4KG081100 Pavir.4KG085900 Pavir.4KG086100 Pavir.4KG090000 Pavir.4KG092100 Pavir.4KG093300 Pavir.4KG094300 Pavir.4KG094400 Pavir.4KG095300 Pavir.4KG095400 Pavir.4KG102100 Pavir.4KG107700 Pavir.4KG114000 Pavir.4KG117600 Pavir.4KG120300 Pavir.4KG122400
Pavir.4KG124500 Pavir.4KG128700 Pavir.4KG134200 Pavir.4KG136600 Pavir.4KG137500 Pavir.4KG142500 Pavir.4KG143300 Pavir.4KG148800 Pavir.4KG151900 Pavir.4KG157500 Pavir.4KG161300 Pavir.4KG162900 Pavir.4KG165100 Pavir.4KG165200 Pavir.4KG169200 Pavir.4KG171000 Pavir.4KG177900 Pavir.4KG178700 Pavir.4KG179500 Pavir.4KG179600 Pavir.4KG184400 Pavir.4KG184900 Pavir.4KG191900 Pavir.4KG193200 Pavir.4KG194000
Pavir.4KG194900 Pavir.4KG196100 Pavir.4KG198300 Pavir.4KG207400 Pavir.4KG207500 Pavir.4KG208000 Pavir.4KG208400 Pavir.4KG211200 Pavir.4KG212900 Pavir.4KG219900 Pavir.4KG221300 Pavir.4KG222600 Pavir.4KG223800 Pavir.4KG229500 Pavir.4KG232400 Pavir.4KG234300 Pavir.4KG252000 Pavir.4KG253900 Pavir.4KG256200 Pavir.4KG258200 Pavir.4KG260700 Pavir.4KG261200 Pavir.4KG263100 Pavir.4KG265200 Pavir.4KG268700
Pavir.4KG273700 Pavir.4KG274400 Pavir.4KG275300 Pavir.4KG277900 Pavir.4KG278000 Pavir.4KG278100 Pavir.4KG279000 Pavir.4KG281700 Pavir.4KG285300 Pavir.4KG285800 Pavir.4KG286800 Pavir.4KG287600 Pavir.4KG295900 Pavir.4KG297700 Pavir.4KG305100 Pavir.4KG307700 Pavir.4KG308100 Pavir.4KG308900 Pavir.4KG318400 Pavir.4KG318900 Pavir.4KG320400 Pavir.4KG323800 Pavir.4KG324700 Pavir.4KG328200 Pavir.4KG336600
Pavir.4KG337200 Pavir.4KG338400 Pavir.4KG338800 Pavir.4KG339500 Pavir.4KG341600 Pavir.4KG344300 Pavir.4KG344800 Pavir.4KG344900 Pavir.4KG345500 Pavir.4KG345600 Pavir.4KG346200 Pavir.4KG352600 Pavir.4KG354200 Pavir.4KG358600 Pavir.4KG359900 Pavir.4KG365500 Pavir.4KG366100 Pavir.4KG368100 Pavir.4KG370000 Pavir.4KG370100 Pavir.4KG370400 Pavir.4KG372600 Pavir.4KG380300 Pavir.4KG383400 Pavir.4KG386800
Pavir.4KG390300 Pavir.4KG394800 Pavir.4KG396800 Pavir.4KG406700 Pavir.4KG407600 Pavir.4KG409400 Pavir.4NG002500 Pavir.4NG003500 Pavir.4NG005600 Pavir.4NG007600 Pavir.4NG023400 Pavir.4NG026200 Pavir.4NG027100 Pavir.4NG032200 Pavir.4NG033100 Pavir.4NG033500 Pavir.4NG036100 Pavir.4NG038500 Pavir.4NG049300 Pavir.4NG056000 Pavir.4NG057800 Pavir.4NG062200 Pavir.4NG068700 Pavir.4NG069800 Pavir.4NG072800
Pavir.4NG078000 Pavir.4NG078200 Pavir.4NG080500 Pavir.4NG083300 Pavir.4NG085100 Pavir.4NG087100 Pavir.4NG087600 Pavir.4NG087800 Pavir.4NG089100 Pavir.4NG090500 Pavir.4NG093900 Pavir.4NG094000 Pavir.4NG099900 Pavir.4NG101400 Pavir.4NG103400 Pavir.4NG104000 Pavir.4NG104100 Pavir.4NG106400 Pavir.4NG114300 Pavir.4NG121600 Pavir.4NG124000 Pavir.4NG124700 Pavir.4NG130000 Pavir.4NG131900 Pavir.4NG137300
Pavir.4NG138500 Pavir.4NG142900 Pavir.4NG145600 Pavir.4NG148500 Pavir.4NG150200 Pavir.4NG152200 Pavir.4NG157300 Pavir.4NG160300 Pavir.4NG173900 Pavir.4NG174500 Pavir.4NG174700 Pavir.4NG179200 Pavir.4NG184200 Pavir.4NG186400 Pavir.4NG186800 Pavir.4NG196000 Pavir.4NG198800 Pavir.4NG200700 Pavir.4NG203700 Pavir.4NG206900 Pavir.4NG207100 Pavir.4NG211200 Pavir.4NG212900 Pavir.4NG213200 Pavir.4NG214200
Pavir.4NG216100 Pavir.4NG219800 Pavir.4NG220900 Pavir.4NG221400 Pavir.4NG226500 Pavir.4NG226800 Pavir.4NG227700 Pavir.4NG231300 Pavir.4NG244600 Pavir.4NG246600 Pavir.4NG247900 Pavir.4NG250700 Pavir.4NG252000 Pavir.4NG253100 Pavir.4NG253300 Pavir.4NG257700 Pavir.4NG260200 Pavir.4NG260400 Pavir.4NG261100 Pavir.4NG265400 Pavir.4NG265500 Pavir.4NG268000 Pavir.4NG270300 Pavir.4NG271400 Pavir.4NG272000
Pavir.4NG274100 Pavir.4NG276700 Pavir.4NG281400 Pavir.4NG282200 Pavir.4NG294700 Pavir.4NG295900 Pavir.4NG296100 Pavir.4NG302200 Pavir.4NG305200 Pavir.4NG307600 Pavir.4NG308600 Pavir.4NG309400 Pavir.4NG310100 Pavir.4NG310900 Pavir.4NG312400 Pavir.4NG312500 Pavir.4NG312800 Pavir.4NG313400 Pavir.4NG314500 Pavir.4NG315200 Pavir.4NG316000 Pavir.4NG319600 Pavir.4NG325500 Pavir.4NG328600 Pavir.4NG328700
Pavir.4NG329200 Pavir.4NG332000 Pavir.4NG333000 Pavir.4NG333500 Pavir.4NG333900 Pavir.4NG334800 Pavir.4NG335800 Pavir.4NG337000 Pavir.4NG339900 Pavir.4NG344100 Pavir.4NG344700 Pavir.5KG001600 Pavir.5KG002300 Pavir.5KG009100 Pavir.5KG009500 Pavir.5KG010800 Pavir.5KG013300 Pavir.5KG013500 Pavir.5KG014600 Pavir.5KG025300 Pavir.5KG026300 Pavir.5KG028000 Pavir.5KG028500 Pavir.5KG029200 Pavir.5KG030500
Pavir.5KG030900 Pavir.5KG034500 Pavir.5KG038500 Pavir.5KG039500 Pavir.5KG043200 Pavir.5KG044700 Pavir.5KG047800 Pavir.5KG048700 Pavir.5KG050500 Pavir.5KG053200 Pavir.5KG058100 Pavir.5KG060900 Pavir.5KG061800 Pavir.5KG061900 Pavir.5KG062100 Pavir.5KG062200 Pavir.5KG066200 Pavir.5KG066900 Pavir.5KG082500 Pavir.5KG083700 Pavir.5KG092900 Pavir.5KG095600 Pavir.5KG097900 Pavir.5KG102800 Pavir.5KG108400
Pavir.5KG109300 Pavir.5KG109500 Pavir.5KG112900 Pavir.5KG113700 Pavir.5KG114300 Pavir.5KG124500 Pavir.5KG126800 Pavir.5KG134000 Pavir.5KG139300 Pavir.5KG140100 Pavir.5KG140900 Pavir.5KG141800 Pavir.5KG142000 Pavir.5KG143600 Pavir.5KG148500 Pavir.5KG151000 Pavir.5KG154400 Pavir.5KG154600 Pavir.5KG166500 Pavir.5KG169000 Pavir.5KG173700 Pavir.5KG174100 Pavir.5KG176600 Pavir.5KG178800 Pavir.5KG186600
Pavir.5KG186700 Pavir.5KG190500 Pavir.5KG191300 Pavir.5KG193000 Pavir.5KG196900 Pavir.5KG201000 Pavir.5KG201300 Pavir.5KG204500 Pavir.5KG210000 Pavir.5KG213400 Pavir.5KG215400 Pavir.5KG215500 Pavir.5KG223400 Pavir.5KG234100 Pavir.5KG234700 Pavir.5KG235500 Pavir.5KG235700 Pavir.5KG237000 Pavir.5KG237400 Pavir.5KG241800 Pavir.5KG242000 Pavir.5KG245200 Pavir.5KG246600 Pavir.5KG253100 Pavir.5KG255000
Pavir.5KG257800 Pavir.5KG260100 Pavir.5KG261200 Pavir.5KG265900 Pavir.5KG268900 Pavir.5KG270100 Pavir.5KG270800 Pavir.5KG272400 Pavir.5KG274400 Pavir.5KG274500 Pavir.5KG276300 Pavir.5KG280600 Pavir.5KG285700 Pavir.5KG285800 Pavir.5KG288000 Pavir.5KG292100 Pavir.5KG303000 Pavir.5KG304700 Pavir.5KG304800 Pavir.5KG304900 Pavir.5KG308300 Pavir.5KG310600 Pavir.5KG312800 Pavir.5KG313200 Pavir.5KG315700
Pavir.5KG317300 Pavir.5KG321300 Pavir.5KG322600 Pavir.5KG326400 Pavir.5KG328800 Pavir.5KG334600 Pavir.5KG338500 Pavir.5KG340800 Pavir.5KG341500 Pavir.5KG350400 Pavir.5KG352200 Pavir.5KG353000 Pavir.5KG354300 Pavir.5KG357000 Pavir.5KG357500 Pavir.5KG357600 Pavir.5KG362200 Pavir.5KG363100 Pavir.5KG363500 Pavir.5KG364500 Pavir.5KG371400 Pavir.5KG376800 Pavir.5KG380800 Pavir.5KG385200 Pavir.5KG394200
Pavir.5KG405100 Pavir.5KG409000 Pavir.5KG412700 Pavir.5KG412800 Pavir.5KG416700 Pavir.5KG416800 Pavir.5KG417200 Pavir.5KG417300 Pavir.5KG418400 Pavir.5KG420300 Pavir.5KG428900 Pavir.5KG443100 Pavir.5KG447200 Pavir.5KG451000 Pavir.5KG451900 Pavir.5KG471200 Pavir.5KG483300 Pavir.5KG485000 Pavir.5KG487700 Pavir.5KG489300 Pavir.5KG491000 Pavir.5KG492500 Pavir.5KG495100 Pavir.5KG497500 Pavir.5KG497600
Pavir.5KG499600 Pavir.5KG500500 Pavir.5KG501300 Pavir.5KG508000 Pavir.5KG519800 Pavir.5KG520600 Pavir.5KG520700 Pavir.5KG527100 Pavir.5KG528000 Pavir.5KG531100 Pavir.5KG531200 Pavir.5KG531800 Pavir.5KG534700 Pavir.5KG541200 Pavir.5KG543500 Pavir.5KG544900 Pavir.5KG552500 Pavir.5KG553800 Pavir.5KG556700 Pavir.5KG562700 Pavir.5KG565400 Pavir.5KG574700 Pavir.5KG579100 Pavir.5KG584800 Pavir.5KG590400
Pavir.5KG595700 Pavir.5KG596300 Pavir.5KG607300 Pavir.5KG611100 Pavir.5KG613100 Pavir.5KG614400 Pavir.5KG614500 Pavir.5KG625500 Pavir.5KG628700 Pavir.5KG628800 Pavir.5KG639300 Pavir.5KG641300 Pavir.5KG641700 Pavir.5KG652900 Pavir.5KG656400 Pavir.5KG656600 Pavir.5KG667600 Pavir.5KG676600 Pavir.5KG682400 Pavir.5KG684200 Pavir.5KG684300 Pavir.5KG684500 Pavir.5KG694400 Pavir.5KG695300 Pavir.5KG697900
Pavir.5KG706900 Pavir.5KG707900 Pavir.5KG713500 Pavir.5KG714500 Pavir.5KG718200 Pavir.5KG718300 Pavir.5KG718400 Pavir.5KG725500 Pavir.5KG725900 Pavir.5KG726000 Pavir.5KG728100 Pavir.5KG730300 Pavir.5KG730400 Pavir.5KG734800 Pavir.5KG742500 Pavir.5KG743000 Pavir.5KG743400 Pavir.5KG746700 Pavir.5KG747100 Pavir.5KG747700 Pavir.5KG752100 Pavir.5KG752400 Pavir.5KG760400 Pavir.5KG768600 Pavir.5KG771100
Pavir.5KG771700 Pavir.5KG775900 Pavir.5KG776200 Pavir.5KG778300 Pavir.5KG781100 Pavir.5NG002000 Pavir.5NG002100 Pavir.5NG002200 Pavir.5NG004000 Pavir.5NG004600 Pavir.5NG008300 Pavir.5NG010900 Pavir.5NG016200 Pavir.5NG016800 Pavir.5NG018400 Pavir.5NG024400 Pavir.5NG025600 Pavir.5NG026800 Pavir.5NG027100 Pavir.5NG027200 Pavir.5NG036200 Pavir.5NG036300 Pavir.5NG042100 Pavir.5NG045700 Pavir.5NG046700
Pavir.5NG048500 Pavir.5NG048800 Pavir.5NG049500 Pavir.5NG051600 Pavir.5NG053600 Pavir.5NG056900 Pavir.5NG061300 Pavir.5NG064900 Pavir.5NG065200 Pavir.5NG066600 Pavir.5NG069500 Pavir.5NG079900 Pavir.5NG080800 Pavir.5NG084000 Pavir.5NG088800 Pavir.5NG095500 Pavir.5NG097000 Pavir.5NG099800 Pavir.5NG105400 Pavir.5NG107500 Pavir.5NG114700 Pavir.5NG116200 Pavir.5NG119900 Pavir.5NG123800 Pavir.5NG129300
Pavir.5NG129500 Pavir.5NG137000 Pavir.5NG143900 Pavir.5NG145300 Pavir.5NG145800 Pavir.5NG148200 Pavir.5NG149300 Pavir.5NG151200 Pavir.5NG152100 Pavir.5NG153100 Pavir.5NG154700 Pavir.5NG157000 Pavir.5NG159400 Pavir.5NG159500 Pavir.5NG159600 Pavir.5NG160300 Pavir.5NG161900 Pavir.5NG168700 Pavir.5NG169100 Pavir.5NG170200 Pavir.5NG170300 Pavir.5NG172000 Pavir.5NG172100 Pavir.5NG173600 Pavir.5NG177500
Pavir.5NG177800 Pavir.5NG180500 Pavir.5NG184400 Pavir.5NG184900 Pavir.5NG191800 Pavir.5NG192700 Pavir.5NG195800 Pavir.5NG200400 Pavir.5NG200500 Pavir.5NG202400 Pavir.5NG207000 Pavir.5NG209400 Pavir.5NG212900 Pavir.5NG223600 Pavir.5NG226900 Pavir.5NG227900 Pavir.5NG234200 Pavir.5NG237400 Pavir.5NG240200 Pavir.5NG241100 Pavir.5NG242600 Pavir.5NG244800 Pavir.5NG252700 Pavir.5NG254700 Pavir.5NG265100
Pavir.5NG267800 Pavir.5NG269900 Pavir.5NG270000 Pavir.5NG271000 Pavir.5NG272100 Pavir.5NG273900 Pavir.5NG276700 Pavir.5NG281900 Pavir.5NG282500 Pavir.5NG285500 Pavir.5NG288400 Pavir.5NG288800 Pavir.5NG293300 Pavir.5NG293400 Pavir.5NG295100 Pavir.5NG296100 Pavir.5NG296200 Pavir.5NG300500 Pavir.5NG308300 Pavir.5NG310500 Pavir.5NG310600 Pavir.5NG314700 Pavir.5NG315300 Pavir.5NG316500 Pavir.5NG317500
Pavir.5NG322400 Pavir.5NG323200 Pavir.5NG326300 Pavir.5NG326600 Pavir.5NG331000 Pavir.5NG334100 Pavir.5NG341300 Pavir.5NG342000 Pavir.5NG342500 Pavir.5NG343600 Pavir.5NG345000 Pavir.5NG345900 Pavir.5NG346000 Pavir.5NG346800 Pavir.5NG348100 Pavir.5NG349100 Pavir.5NG350900 Pavir.5NG352100 Pavir.5NG359400 Pavir.5NG361700 Pavir.5NG364400 Pavir.5NG367100 Pavir.5NG367200 Pavir.5NG376900 Pavir.5NG379400
Pavir.5NG379500 Pavir.5NG380800 Pavir.5NG389000 Pavir.5NG389200 Pavir.5NG391500 Pavir.5NG393000 Pavir.5NG394000 Pavir.5NG394800 Pavir.5NG409000 Pavir.5NG409200 Pavir.5NG409700 Pavir.5NG414200 Pavir.5NG415300 Pavir.5NG416000 Pavir.5NG421000 Pavir.5NG426900 Pavir.5NG431900 Pavir.5NG437100 Pavir.5NG442900 Pavir.5NG443800 Pavir.5NG446400 Pavir.5NG449700 Pavir.5NG459100 Pavir.5NG460100 Pavir.5NG461600
Pavir.5NG465700 Pavir.5NG471800 Pavir.5NG471900 Pavir.5NG477200 Pavir.5NG480400 Pavir.5NG482000 Pavir.5NG492600 Pavir.5NG493100 Pavir.5NG494600 Pavir.5NG495100 Pavir.5NG495400 Pavir.5NG498700 Pavir.5NG501500 Pavir.5NG508800 Pavir.5NG509600 Pavir.5NG515200 Pavir.5NG515800 Pavir.5NG516800 Pavir.5NG519400 Pavir.5NG522200 Pavir.5NG527000 Pavir.5NG527300 Pavir.5NG535100 Pavir.5NG535900 Pavir.5NG536400
Pavir.5NG539100 Pavir.5NG543300 Pavir.5NG544700 Pavir.5NG544800 Pavir.5NG546900 Pavir.5NG549500 Pavir.5NG555700 Pavir.5NG560500 Pavir.5NG563600 Pavir.5NG569800 Pavir.5NG570600 Pavir.5NG570900 Pavir.5NG586800 Pavir.5NG587000 Pavir.5NG588400 Pavir.5NG591300 Pavir.5NG602900 Pavir.5NG605000 Pavir.5NG607100 Pavir.5NG608700 Pavir.5NG609400 Pavir.5NG615600 Pavir.5NG615700 Pavir.5NG618000 Pavir.5NG622500
Pavir.5NG623200 Pavir.5NG626900 Pavir.5NG627200 Pavir.5NG628000 Pavir.5NG628100 Pavir.5NG634500 Pavir.5NG636700 Pavir.5NG637000 Pavir.5NG643900 Pavir.5NG646500 Pavir.5NG646600 Pavir.5NG647200 Pavir.6KG004600 Pavir.6KG007900 Pavir.6KG012100 Pavir.6KG013100 Pavir.6KG013200 Pavir.6KG015000 Pavir.6KG016600 Pavir.6KG021100 Pavir.6KG028200 Pavir.6KG030700 Pavir.6KG032100 Pavir.6KG036600 Pavir.6KG043500
Pavir.6KG048700 Pavir.6KG049200 Pavir.6KG053600 Pavir.6KG060100 Pavir.6KG061300 Pavir.6KG071400 Pavir.6KG071700 Pavir.6KG074900 Pavir.6KG075800 Pavir.6KG079500 Pavir.6KG079700 Pavir.6KG082800 Pavir.6KG088900 Pavir.6KG090400 Pavir.6KG093600 Pavir.6KG096900 Pavir.6KG099300 Pavir.6KG101500 Pavir.6KG104000 Pavir.6KG109400 Pavir.6KG114900 Pavir.6KG118000 Pavir.6KG119100 Pavir.6KG119600 Pavir.6KG126500
Pavir.6KG134600 Pavir.6KG136500 Pavir.6KG138900 Pavir.6KG139600 Pavir.6KG140900 Pavir.6KG143700 Pavir.6KG149500 Pavir.6KG151600 Pavir.6KG153500 Pavir.6KG154800 Pavir.6KG162900 Pavir.6KG167200 Pavir.6KG169200 Pavir.6KG177200 Pavir.6KG179200 Pavir.6KG179300 Pavir.6KG179600 Pavir.6KG180500 Pavir.6KG181400 Pavir.6KG187000 Pavir.6KG188200 Pavir.6KG192000 Pavir.6KG195600 Pavir.6KG197900 Pavir.6KG208200
Pavir.6KG209700 Pavir.6KG215400 Pavir.6KG224800 Pavir.6KG227300 Pavir.6KG229500 Pavir.6KG230900 Pavir.6KG231700 Pavir.6KG238400 Pavir.6KG242500 Pavir.6KG248400 Pavir.6KG248800 Pavir.6KG251000 Pavir.6KG251900 Pavir.6KG258700 Pavir.6KG260500 Pavir.6KG261000 Pavir.6KG262700 Pavir.6KG265000 Pavir.6KG269500 Pavir.6KG269900 Pavir.6KG270400 Pavir.6KG273300 Pavir.6KG273900 Pavir.6KG274800 Pavir.6KG286500
Pavir.6KG286700 Pavir.6KG287800 Pavir.6KG288400 Pavir.6KG288500 Pavir.6KG293200 Pavir.6KG293600 Pavir.6KG294800 Pavir.6KG295400 Pavir.6KG297600 Pavir.6KG300000 Pavir.6KG309100 Pavir.6KG313600 Pavir.6KG321100 Pavir.6KG322000 Pavir.6KG323100 Pavir.6KG323200 Pavir.6KG324400 Pavir.6KG324500 Pavir.6KG327000 Pavir.6KG333200 Pavir.6KG340700 Pavir.6KG342000 Pavir.6KG342700 Pavir.6KG343400 Pavir.6KG344100
Pavir.6KG351100 Pavir.6KG359600 Pavir.6KG360200 Pavir.6KG361100 Pavir.6KG369800 Pavir.6KG374500 Pavir.6KG374700 Pavir.6KG374800 Pavir.6KG378200 Pavir.6KG381700 Pavir.6KG384300 Pavir.6KG386300 Pavir.6KG388600 Pavir.6KG389100 Pavir.6KG389200 Pavir.6KG390000 Pavir.6KG394100 Pavir.6KG394200 Pavir.6KG394800 Pavir.6KG411900 Pavir.6KG414600 Pavir.6KG415000 Pavir.6KG415100 Pavir.6NG000200 Pavir.6NG003100
Pavir.6NG004700 Pavir.6NG006500 Pavir.6NG008700 Pavir.6NG011400 Pavir.6NG014500 Pavir.6NG019200 Pavir.6NG020900 Pavir.6NG024600 Pavir.6NG026400 Pavir.6NG027300 Pavir.6NG027500 Pavir.6NG034000 Pavir.6NG036000 Pavir.6NG036900 Pavir.6NG037900 Pavir.6NG038600 Pavir.6NG039800 Pavir.6NG039900 Pavir.6NG040700 Pavir.6NG046700 Pavir.6NG047600 Pavir.6NG049200 Pavir.6NG056400 Pavir.6NG060900 Pavir.6NG061800
Pavir.6NG063000 Pavir.6NG064000 Pavir.6NG064100 Pavir.6NG065900 Pavir.6NG066400 Pavir.6NG066800 Pavir.6NG067500 Pavir.6NG068200 Pavir.6NG074600 Pavir.6NG076400 Pavir.6NG076500 Pavir.6NG076700 Pavir.6NG078300 Pavir.6NG079200 Pavir.6NG080500 Pavir.6NG084600 Pavir.6NG089600 Pavir.6NG089900 Pavir.6NG091000 Pavir.6NG094000 Pavir.6NG098200 Pavir.6NG099300 Pavir.6NG099500 Pavir.6NG101300 Pavir.6NG104800
Pavir.6NG107800 Pavir.6NG108000 Pavir.6NG110000 Pavir.6NG113000 Pavir.6NG116300 Pavir.6NG121500 Pavir.6NG121900 Pavir.6NG122400 Pavir.6NG122900 Pavir.6NG126800 Pavir.6NG133400 Pavir.6NG137900 Pavir.6NG144200 Pavir.6NG144300 Pavir.6NG148400 Pavir.6NG154100 Pavir.6NG155000 Pavir.6NG161200 Pavir.6NG162300 Pavir.6NG164700 Pavir.6NG164800 Pavir.6NG166200 Pavir.6NG171200 Pavir.6NG174000 Pavir.6NG174300
Pavir.6NG175500 Pavir.6NG175900 Pavir.6NG180600 Pavir.6NG182000 Pavir.6NG187300 Pavir.6NG188000 Pavir.6NG189800 Pavir.6NG192500 Pavir.6NG196800 Pavir.6NG200700 Pavir.6NG201400 Pavir.6NG205600 Pavir.6NG206800 Pavir.6NG212800 Pavir.6NG213500 Pavir.6NG214200 Pavir.6NG217200 Pavir.6NG218300 Pavir.6NG218900 Pavir.6NG221600 Pavir.6NG222100 Pavir.6NG223900 Pavir.6NG224600 Pavir.6NG224800 Pavir.6NG230300
Pavir.6NG235100 Pavir.6NG235200 Pavir.6NG239300 Pavir.6NG239400 Pavir.6NG240400 Pavir.6NG241700 Pavir.6NG244600 Pavir.6NG245400 Pavir.6NG246300 Pavir.6NG247400 Pavir.6NG250200 Pavir.6NG252300 Pavir.6NG253300 Pavir.6NG258300 Pavir.6NG266700 Pavir.6NG267800 Pavir.6NG268300 Pavir.6NG270900 Pavir.6NG276900 Pavir.6NG282600 Pavir.6NG290300 Pavir.6NG292100 Pavir.6NG293300 Pavir.6NG295500 Pavir.6NG297800
Pavir.6NG297900 Pavir.6NG299000 Pavir.6NG299800 Pavir.6NG307500 Pavir.6NG308100 Pavir.6NG308200 Pavir.6NG308400 Pavir.6NG317500 Pavir.6NG317600 Pavir.6NG317900 Pavir.6NG318200 Pavir.6NG323800 Pavir.6NG324700 Pavir.6NG324800 Pavir.6NG329500 Pavir.6NG331700 Pavir.6NG332500 Pavir.6NG334500 Pavir.6NG337300 Pavir.6NG339500 Pavir.6NG343900 Pavir.6NG344300 Pavir.6NG349700 Pavir.6NG363200 Pavir.6NG365000
Pavir.6NG365100 Pavir.6NG367100 Pavir.6NG368900 Pavir.7KG001400 Pavir.7KG003000 Pavir.7KG003100 Pavir.7KG003900 Pavir.7KG004200 Pavir.7KG006100 Pavir.7KG007100 Pavir.7KG007800 Pavir.7KG008100 Pavir.7KG008800 Pavir.7KG013800 Pavir.7KG016400 Pavir.7KG020000 Pavir.7KG021300 Pavir.7KG022200 Pavir.7KG024400 Pavir.7KG034600 Pavir.7KG041300 Pavir.7KG048100 Pavir.7KG052100 Pavir.7KG053600 Pavir.7KG054000
Pavir.7KG056700 Pavir.7KG060100 Pavir.7KG065300 Pavir.7KG071200 Pavir.7KG072800 Pavir.7KG074100 Pavir.7KG079600 Pavir.7KG081600 Pavir.7KG083900 Pavir.7KG085300 Pavir.7KG091100 Pavir.7KG092600 Pavir.7KG094300 Pavir.7KG095400 Pavir.7KG097000 Pavir.7KG097600 Pavir.7KG098000 Pavir.7KG100200 Pavir.7KG100900 Pavir.7KG101300 Pavir.7KG103900 Pavir.7KG104000 Pavir.7KG111900 Pavir.7KG115300 Pavir.7KG116600
Pavir.7KG118400 Pavir.7KG122700 Pavir.7KG125400 Pavir.7KG128100 Pavir.7KG128700 Pavir.7KG130500 Pavir.7KG130800 Pavir.7KG130900 Pavir.7KG133000 Pavir.7KG133100 Pavir.7KG133800 Pavir.7KG134300 Pavir.7KG140400 Pavir.7KG158500 Pavir.7KG159300 Pavir.7KG164000 Pavir.7KG165200 Pavir.7KG168700 Pavir.7KG173400 Pavir.7KG174500 Pavir.7KG174900 Pavir.7KG176000 Pavir.7KG176400 Pavir.7KG179300 Pavir.7KG181600
Pavir.7KG183600 Pavir.7KG194700 Pavir.7KG195000 Pavir.7KG196700 Pavir.7KG198500 Pavir.7KG201200 Pavir.7KG201900 Pavir.7KG202400 Pavir.7KG203000 Pavir.7KG205800 Pavir.7KG206000 Pavir.7KG213900 Pavir.7KG218700 Pavir.7KG219100 Pavir.7KG220900 Pavir.7KG222800 Pavir.7KG224000 Pavir.7KG224300 Pavir.7KG227200 Pavir.7KG228300 Pavir.7KG228600 Pavir.7KG229100 Pavir.7KG230400 Pavir.7KG232900 Pavir.7KG234600
Pavir.7KG236200 Pavir.7KG246900 Pavir.7KG254000 Pavir.7KG255300 Pavir.7KG260000 Pavir.7KG260100 Pavir.7KG275500 Pavir.7KG276600 Pavir.7KG281300 Pavir.7KG283200 Pavir.7KG288500 Pavir.7KG288600 Pavir.7KG293800 Pavir.7KG294000 Pavir.7KG295100 Pavir.7KG303600 Pavir.7KG304800 Pavir.7KG308100 Pavir.7KG310800 Pavir.7KG315500 Pavir.7KG317100 Pavir.7KG318000 Pavir.7KG319100 Pavir.7KG319900 Pavir.7KG324400
